Pyrimidine salvage in Agathobaculum NTUH-O15-33

Genome GCF_033193315.1 (Clostridia); 6 of 11 orthologous groups present.

- SsnA, Cytosine deaminase (COG0402; EC 3.5.4.1): RWV98_RS12135 (WP_317861027.1, 428 aa)
- Upp, Uracil phosphoribosyltransferase (COG0035; EC 2.4.2.9): RWV98_RS14460 (WP_280962060.1, 209 aa)
- PyrR, Uracil phosphoribosyltransferase (COG2065; EC 2.4.2.9): RWV98_RS01185 (WP_280962718.1, 173 aa)
- Udk, Uridine kinase (COG0572; EC 2.7.1.48): RWV98_RS11130 (WP_280961134.1, 307 aa)
- NrdA, Ribonucleotide reductase alpha subunit (COG0209; EC 1.17.4.1): RWV98_RS07820 (WP_317865033.1, 755 aa)
- Udp, Uridine phosphorylase (COG2820; EC 2.4.2.3): RWV98_RS15025 (WP_280961798.1, 253 aa)
Not found in this genome: Cdd (COG0295), DeoA (COG0213), NrdB (COG0208), Tdk (COG1435), URH1 (COG1957)
